L-histidine biosynthesis in Rhodocyclus tenuis

Class: Amino-acid biosynthesis. Proteins placed by automatic annotation (unreviewed entries).

Sub-pathway: L-histidine from 5-phospho-alpha-D-ribose 1-diphosphate
Step 1 of 9: ATP phosphoribosyltransferase (EC 2.4.2.17). Genes: hisG (GGD90_001262, A0A840GF95)
  1-(5-phospho-beta-D-ribosyl)-ATP + diphosphate = 5-phospho-alpha-D-ribose 1-diphosphate + ATP [RHEA:18473]
Step 2 of 9: phosphoribosyl-ATP diphosphatase (EC 3.6.1.31). Genes: hisE (GGD90_001253, A0A840G7F7)
  1-(5-phospho-beta-D-ribosyl)-ATP + H2O = 1-(5-phospho-beta-D-ribosyl)-5'-AMP + diphosphate + H(+) [RHEA:22828]
Step 3 of 9: phosphoribosyl-AMP cyclohydrolase (EC 3.5.4.19); phosphoribosyl-ATP diphosphatase (EC 3.6.1.31). Genes: hisI (GGD90_001254, A0A840G677)
  1-(5-phospho-beta-D-ribosyl)-5'-AMP + H2O = 1-(5-phospho-beta-D-ribosyl)-5-[(5-phospho-beta-D-ribosylamino)methylideneamino]imidazole-4-carboxamide [RHEA:20049]
  1-(5-phospho-beta-D-ribosyl)-ATP + H2O = 1-(5-phospho-beta-D-ribosyl)-5'-AMP + diphosphate + H(+) [RHEA:22828]
Step 4 of 9: 1-(5-phosphoribosyl)-5-[(5-phosphoribosylamino)methylideneamino]imidazole-4-carboxamide isomerase (EC 5.3.1.16). Genes: hisA (GGD90_001256, A0A840G3B5)
  1-(5-phospho-beta-D-ribosyl)-5-[(5-phospho-beta-D-ribosylamino)methylideneamino]imidazole-4-carboxamide = 5-[(5-phospho-1-deoxy-D-ribulos-1-ylimino)methylamino]-1-(5-phospho-beta-D-ribosyl)imidazole-4-carboxamide [RHEA:15469]
Step 5 of 9: imidazole glycerol-phosphate synthase (EC 4.3.2.10). Genes: hisF (GGD90_001255, A0A840GEA4)
  5-[(5-phospho-1-deoxy-D-ribulos-1-ylimino)methylamino]-1-(5-phospho-beta-D-ribosyl)imidazole-4-carboxamide + L-glutamine = D-erythro-1-(imidazol-4-yl)glycerol 3-phosphate + 5-amino-1-(5-phospho-beta-D-ribosyl)imidazole-4-carboxamide + L-glutamate + H(+) [RHEA:24793]
Step 5 of 9: imidazole glycerol-phosphate synthase (EC 4.3.2.10); glutaminase (EC 3.5.1.2). Genes: hisH (GGD90_001257, A0A840FYG4)
  5-[(5-phospho-1-deoxy-D-ribulos-1-ylimino)methylamino]-1-(5-phospho-beta-D-ribosyl)imidazole-4-carboxamide + L-glutamine = D-erythro-1-(imidazol-4-yl)glycerol 3-phosphate + 5-amino-1-(5-phospho-beta-D-ribosyl)imidazole-4-carboxamide + L-glutamate + H(+) [RHEA:24793]
  L-glutamine + H2O = L-glutamate + NH4(+) [RHEA:15889]
Step 6 of 9: imidazoleglycerol-phosphate dehydratase (EC 4.2.1.19). Genes: hisB (GGD90_001258, A0A840G4R0)
  D-erythro-1-(imidazol-4-yl)glycerol 3-phosphate = 3-(imidazol-4-yl)-2-oxopropyl phosphate + H2O [RHEA:11040]
Step 7 of 9: histidinol-phosphate transaminase (EC 2.6.1.9). Genes: hisC (GGD90_001259, A0A840G4N5)
  L-histidinol phosphate + 2-oxoglutarate = 3-(imidazol-4-yl)-2-oxopropyl phosphate + L-glutamate [RHEA:23744]
Step 9 of 9: histidinol dehydrogenase (EC 1.1.1.23). Genes: hisD (GGD90_001261, A0A840G862)
  L-histidinol + 2 NAD(+) + H2O = L-histidine + 2 NADH + 3 H(+) [RHEA:20641]

Not placed at a step:
Other members. Genes: hisZ (GGD90_002012, A0A840GAE6)
